Heme O biosynthesis in Saccharopolyspora hordei

Class: Porphyrin-containing compound metabolism. Proteins placed by automatic annotation (unreviewed entries).

Sub-pathway: heme O from protoheme
Step 1 of 1: heme o synthase (EC 2.5.1.141). Genes: ctaB (HNR68_002402, A0A853AGS0), ctaB (HNR68_004825, A0A853AU71)
  heme b + (2E,6E)-farnesyl diphosphate + H2O = Fe(II)-heme o + diphosphate [RHEA:28070]
